# RNA biosynthesis > RNA polymerase II-dependent transcription > transcription initiation > TFIIh basal transcription factor complex > CAK kinase module > cyclin-dependent kinase component

Organism: Eucalyptus grandis
Source: MapMan bin assignment (PLAZA 5.0)

Genes assigned to this bin (1):
- LOC104425813 (cyclin-dependent kinase D-3)

Identifier: 15.3.3.5.2.2
Parent bin: RNA biosynthesis > RNA polymerase II-dependent transcription > transcription initiation > TFIIh basal transcription factor complex > CAK kinase module
